Pathway: Protein export - Fuscovulum ytuae
KEGG pathway fyt03060
Organism: Fuscovulum ytuae (Prokaryotes > Bacteria > Alphaproteobacteria > Fuscovulum)
Genes are placed on KEGG's reference pathway by orthology. The organism may not use every step.
Only part of this genome's gene assignments is listed here.
Class: Genetic Information Processing > Folding, sorting and degradation

[Genes]
  secA (QF092_12550): preprotein translocase subunit SecA [K03070; EC 7.4.2.8]
  secB (QF092_12960): preprotein translocase subunit SecB [K03071]
  secD (QF092_04735): preprotein translocase subunit SecD [K03072]
  secE (QF092_15550): preprotein translocase subunit SecE [K03073]
  secF (QF092_04730): preprotein translocase subunit SecF [K03074]
  secG (QF092_08345): preprotein translocase subunit SecG [K03075]
  secY (QF092_15735): preprotein translocase subunit SecY [K03076]
  lepB (QF092_10470): signal peptidase I [K03100; EC 3.4.21.89]
  lspA (QF092_13825): signal peptidase II [K03101; EC 3.4.23.36]
  ffh (QF092_15915): signal recognition particle protein [K03106; EC 3.6.5.4]
  ftsY (QF092_00125): fused signal recognition particle receptor [K03110]
  tatB (QF092_01780): sec-independent protein translocase protein TatB [K03117]
  tatC (QF092_01785): sec-independent protein translocase protein TatC [K03118]
  yajC (QF092_04740): preprotein translocase subunit YajC [K03210]
  yidC (QF092_15850): YidC/Oxa1 family membrane protein insertase [K03217]
